# Circadian entrainment - Castor canadensis (American beaver)
KEGG pathway ccan04713
Organism: Castor canadensis (American beaver) (Eukaryotes > Animals > Mammals > Rodents)
Genes are placed on KEGG's reference pathway by orthology. The organism may not use every step.
Class: Organismal Systems > Environmental adaptation

Circadian entrainment is a fundamental property by which the period of the internal biological clock is entrained by recurring exogenous signals, such that the organism's endocrine and behavioral rhythms are synchronized to environmental cues. In mammals, a master clock is located in the suprachiasmatic nuclei (SCN) of the hypothalamus and may synchronize circadian oscillators in peripheral tissues. Light signal is the dominant synchronizer for master SCN clock. Downstream from the retina, glutamate and PACAP are released and trigger the activation of signal transduction cascades, including CamKII and nNOS activity, cAMP- and cGMP-dependent protein kinases, and mitogen-activated protein kinase (MAPK). Of non-photic entrainment, important phase shifting capabilities have been found for melatonin, which inhibits light-induced phase shifts through inhibition of adenylate cyclase (AC). Multiple entrainment pathways converge into CREB regulation. In turn, phosphorylated CREB activates clock gene expression.

## Interactions and regulation (reference wiring, genes placed by orthology)
Key: -> activation, -| inhibition, => induced expression, =| repressed expression, --- binding, -+- dissociation, ..> indirect effect, -/- lost interaction, ... state change.
Itpr1/Itpr3 is linked to Nos1 and Calml4 group (Calml4, Calm3, Calml6, Calm2, Calm1, Calml5, Calml3, 109674302 [CALM], 109674958 [CALM], 109680203 [CALM], 109691756 [CALM], 109700908 [CALM]) via Calcium cation
Calml4 group -> Camk2d group (Camk2d, Camk2b, Camk2a, Camk2g)
Camk2d group -> Nos1 (phosphorylation)
Camk2d group -> Mapk3/Mapk1 (indirect effect)
Nos1 is linked to Mapk3/Mapk1 and Rasd1 via Nitric oxide
Nos1 --- 109690974 [NOS1AP]
109690974 [NOS1AP] --- Rasd1
Rasd1 -> Gnai3 group (Gnai3, Gnai2, Gnai1, Gnb1, Gnb2, Gnb3, Gnb4, Gnb5, Gng2, Gng4, Gng5, Gng7, Gng8, Gng10, Gng11, Gng14, Gng12, Gng13, Gngt1, Gngt2)
Gnai3 group -> Mapk3/Mapk1 (indirect effect)
Mapk3/Mapk1 -> Rps6ka5 (phosphorylation)
Rps6ka5 -> Creb1 (phosphorylation)
Creb1 => Per1/Per2/Per3; Fos
Ryr1/Ryr2/Ryr3 is linked to Nos1 and Calml4 group via Calcium cation
L-Glutamate is linked to Gria1/Gria2/Gria4 and Grin1/Grin2b/Grin2c (relation type not given)
Grin1/Grin2b/Grin2c is linked to Nos1 and Calml4 group via Calcium cation
Grin1/Grin2b/Grin2c -> Cacna1g/Cacna1h/Cacna1i (indirect effect)
Cacna1g/Cacna1h/Cacna1i is linked to Nos1 and Calml4 group via Calcium cation
Gria1/Gria2/Gria4 -> Grin1/Grin2b/Grin2c (indirect effect)
Grin1/Grin2b/Grin2c -> Cacna1d (indirect effect)
Cacna1d is linked to Calml4 group and Nos1 via Calcium cation
Nos1 is linked to Gucy1a1 group (Gucy1a1, Gucy1a2, Gucy1b1, 109681095 [GUCY1B]) via Nitric oxide
Gucy1a1 group is linked to Prkg2 via 3',5'-Cyclic GMP
Prkg2 -> Creb1 (indirect effect)
Adcyap1 -> Adcyap1r1
Adcyap1r1 -> Gnas group (Gnas, Gnb1, Gnb2, Gnb3, Gnb4, Gnb5, Gng2, Gng4, Gng5, Gng7, Gng8, Gng10, Gng11, Gng14, Gng12, Gng13, Gngt1, Gngt2, 109692786 [GNAS])
Gnas group -> Adcy1 group (Adcy1, Adcy2, Adcy3, Adcy4, Adcy5, Adcy6, Adcy7, Adcy8, Adcy10, 109681681 [ADCY9], 109681696 [ADCY9])
Adcy1 group is linked to Prkaca/Prkacb/109688701 [PKA] via 3',5'-Cyclic AMP
Prkaca/Prkacb/109688701 [PKA] -> Creb1 (phosphorylation)
Prkaca/Prkacb/109688701 [PKA] -> Rps6ka5 (indirect effect)
Adcyap1r1 -> Gnas/109692786 [GNAS]
Gnas/109692786 [GNAS] -> Adcy1 group
Gnas/109692786 [GNAS] -+- Gnb1 group (Gnb1, Gnb2, Gnb3, Gnb4, Gnb5, Gng2, Gng4, Gng5, Gng7, Gng8, Gng10, Gng11, Gng14, Gng12, Gng13, Gngt1, Gngt2)
Gnb1 group -> Mapk3/Mapk1 (indirect effect)
Rasd1 -| Gnb1 group; Prkaca/Prkacb/109688701 [PKA] (indirect effect)
Melatonin is linked to Mtnr1b and Mtnr1a (relation type not given)
Mtnr1b -> Gnai3 group; Gnaq group (Gnaq, Gnb1, Gnb2, Gnb3, Gnb4, Gnb5, Gng2, Gng4, Gng5, Gng7, Gng8, Gng10, Gng11, Gng14, Gng12, Gng13, Gngt1, Gngt2, 109699980 [GNAQ], 109700025 [GNAQ])
Gnai3 group -| Adcy1 group
Gnaq group -> Plcb3/Plcb1/Plcb2
Plcb3/Plcb1/Plcb2 is linked to Prkca/Prkcb/Prkcg via Diacylglycerol
Mtnr1a -> Gnai3 group
Gnai3 group -> Kcnj3 group (Kcnj3, Kcnj6, Kcnj9, Kcnj5)

## Genes
109674302: calmodulin-alpha-like [K02183]
109674958: serine/threonine-protein phosphatase with EF-hands 1-like [K02183]
109680203: calmodulin-alpha-like [K02183]
Calml4 (109688234): calmodulin-like protein 4 [K02183]
Calm3 (109691221): calmodulin [K02183]
Calml6 (109691449): LOW QUALITY PROTEIN: calmodulin-like protein 6 [K02183]
109691756: calmodulin-alpha-like [K02183]
Calm2 (109696281): calmodulin [K02183]
Calm1 (109699140): calmodulin [K02183]
Calml5 (109700840): calmodulin-like protein 5 [K02183]
Calml3 (109700844): calmodulin-like protein 3 [K02183]
109700908: calmodulin [K02183]
Per2 (109693286): period circadian protein homolog 2 [K02633]
Prkca (109687351): protein kinase C alpha type isoform X1 [K02677; EC 2.7.11.13]
Mtnr1a (109687496): melatonin receptor type 1A [K04285]
Mtnr1b (109701771): LOW QUALITY PROTEIN: melatonin receptor type 1B [K04286]
Prkaca (109681298): cAMP-dependent protein kinase catalytic subunit alpha [K04345; EC 2.7.11.11]
109688701: cAMP-dependent protein kinase catalytic subunit beta [K04345; EC 2.7.11.11]
Prkacb (109688706): cAMP-dependent protein kinase catalytic subunit beta-like [K04345; EC 2.7.11.11]
Gng14 (109681247): guanine nucleotide-binding protein G(I)/G(S)/G(O) subunit gamma-12 [K04347]
Gng12 (109698314): guanine nucleotide-binding protein G(I)/G(S)/G(O) subunit gamma-12 [K04347]
Mapk3 (109683259): mitogen-activated protein kinase 3 [K04371; EC 2.7.11.24]
Mapk1 (109684381): mitogen-activated protein kinase 1 isoform X1 [K04371; EC 2.7.11.24]
Fos (109694000): proto-oncogene c-Fos [K04379]
Rps6ka5 (109699395): ribosomal protein S6 kinase alpha-5 isoform X1 [K04445; EC 2.7.11.1]
Camk2d (109685908): calcium\/calmodulin-dependent protein kinase type II subunit delta isoform X1 [K04515; EC 2.7.11.17]
Camk2b (109685909): calcium\/calmodulin-dependent protein kinase type II subunit beta isoform X1 [K04515; EC 2.7.11.17]
Camk2a (109690704): calcium/calmodulin-dependent protein kinase type II subunit alpha isoform X1 [K04515; EC 2.7.11.17]
Camk2g (109696394): calcium\/calmodulin-dependent protein kinase type II subunit gamma isoform X1 [K04515; EC 2.7.11.17]
Gnb1 (109691437): guanine nucleotide-binding protein G(I)/G(S)/G(T) subunit beta-1 [K04536]
Gnb2 (109685390): guanine nucleotide-binding protein G(I)/G(S)/G(T) subunit beta-2 [K04537]
Gnb4 (109689667): guanine nucleotide-binding protein subunit beta-4 [K04538]
Gnb5 (109685278): guanine nucleotide-binding protein subunit beta-5 [K04539]
Gng4 (109692616): guanine nucleotide-binding protein G(I)/G(S)/G(O) subunit gamma-4 [K04541]
Gng5 (109698900): guanine nucleotide-binding protein G(I)/G(S)/G(O) subunit gamma-5 [K04542]
Gng7 (109691033): guanine nucleotide-binding protein G(I)/G(S)/G(O) subunit gamma-7 [K04543]
Gng8 (109691095): guanine nucleotide-binding protein G(I)/G(S)/G(O) subunit gamma-8 [K04544]
Gng10 (109692883): guanine nucleotide-binding protein G(I)/G(S)/G(O) subunit gamma-10 [K04545]
Gng11 (109686227): guanine nucleotide-binding protein G(I)/G(S)/G(O) subunit gamma-11 [K04546]
Gng13 (109694446): guanine nucleotide-binding protein G(I)/G(S)/G(O) subunit gamma-13 [K04547]
Gngt1 (109686226): guanine nucleotide-binding protein G(T) subunit gamma-T1 [K04548]
Gngt2 (109691395): guanine nucleotide-binding protein G(I)/G(S)/G(O) subunit gamma-T2 [K04549]
Adcyap1r1 (109697012): pituitary adenylate cyclase-activating polypeptide type I receptor isoform X1 [K04587]
Gnai3 (109688838): guanine nucleotide-binding protein G(k) subunit alpha [K04630]
Gnai2 (109693226): guanine nucleotide-binding protein G(i) subunit alpha-2 [K04630]
Gnai1 (109702253): guanine nucleotide-binding protein G(i) subunit alpha-1 [K04630]
Gnas (109692784): guanine nucleotide-binding protein G(s) subunit alpha isoforms XLas isoform X1 [K04632]
109692786: guanine nucleotide-binding protein G(s) subunit alpha [K04632]
109699980: guanine nucleotide-binding protein G(q) subunit alpha [K04634]
Gnaq (109699997): guanine nucleotide-binding protein G(q) subunit alpha [K04634]
109700025: guanine nucleotide-binding protein G(q) subunit alpha [K04634]
Cacna1d (109674812): voltage-dependent L-type calcium channel subunit alpha-1D isoform X1 [K04851]
Cacna1g (109681484): LOW QUALITY PROTEIN: voltage-dependent T-type calcium channel subunit alpha-1G [K04854]
Cacna1h (109690189): voltage-dependent T-type calcium channel subunit alpha-1H-like [K04855]
Cacna1i (109692658): LOW QUALITY PROTEIN: voltage-dependent T-type calcium channel subunit alpha-1I [K04856]
Itpr1 (109699340): inositol 1,4,5-trisphosphate receptor type 1 isoform X1 [K04958]
Itpr3 (109686691): LOW QUALITY PROTEIN: inositol 1,4,5-trisphosphate receptor type 3 [K04960]
Ryr1 (109695821): LOW QUALITY PROTEIN: ryanodine receptor 1 [K04961]
Ryr2 (109682314): LOW QUALITY PROTEIN: ryanodine receptor 2 [K04962]
Ryr3 (109689421): ryanodine receptor 3 [K04963]
Kcnj3 (109678587): G protein-activated inward rectifier potassium channel 1 isoform X1 [K04997]
Kcnj5 (109674154): G protein-activated inward rectifier potassium channel 4 isoform X1 [K04999]
Kcnj6 (109676728): G protein-activated inward rectifier potassium channel 2 [K05000]
Kcnj9 (109690080): G protein-activated inward rectifier potassium channel 3 isoform X1 [K05002]
Gria1 (109677813): glutamate receptor 1 [K05197]
Gria2 (109677927): glutamate receptor 2 isoform X1 [K05198]
Gria4 (109676919): glutamate receptor 4 [K05200]
Grin1 (109687368): glutamate receptor ionotropic, NMDA 1 [K05208]
Grin2b (109679370): glutamate receptor ionotropic, NMDA 2B [K05210]
Grin2c (109683576): glutamate receptor ionotropic, NMDA 2C [K05211]
Adcyap1 (109700857): pituitary adenylate cyclase-activating polypeptide [K05262]
Plcb3 (109683285): 1-phosphatidylinositol 4,5-bisphosphate phosphodiesterase beta-3 [K05858; EC 3.1.4.11]
Plcb1 (109684223): 1-phosphatidylinositol 4,5-bisphosphate phosphodiesterase beta-1 [K05858; EC 3.1.4.11]
Plcb2 (109701244): 1-phosphatidylinositol 4,5-bisphosphate phosphodiesterase beta-2 [K05858; EC 3.1.4.11]
Creb1 (109691946): cyclic AMP-responsive element-binding protein 1 isoform X1 [K05870]
Gnb3 (109682772): guanine nucleotide-binding protein G(I)/G(S)/G(T) subunit beta-3 isoform X1 [K07825]
Gng2 (109696455): guanine nucleotide-binding protein G(I)/G(S)/G(O) subunit gamma-2 [K07826]
Rasd1 (109696978): RAS, dexamethasone-induced Ras-related protein 1 [K07843]
Adcy1 (109694874): LOW QUALITY PROTEIN: adenylate cyclase type 1 [K08041; EC 4.6.1.1]
Adcy2 (109695818): adenylate cyclase type 2 isoform X1 [K08042; EC 4.6.1.1]
Adcy3 (109685686): LOW QUALITY PROTEIN: adenylate cyclase type 3 [K08043; EC 4.6.1.1]
Adcy4 (109685852): adenylate cyclase type 4 isoform X1 [K08044; EC 4.6.1.1]
Adcy5 (109701078): adenylate cyclase type 5 [K08045; EC 4.6.1.1]
Adcy6 (109686365): LOW QUALITY PROTEIN: adenylate cyclase type 6 [K08046; EC 4.6.1.1]
Adcy7 (109698373): LOW QUALITY PROTEIN: adenylate cyclase type 7 [K08047; EC 4.6.1.1]
Adcy8 (109678665): LOW QUALITY PROTEIN: adenylate cyclase type 8 [K08048; EC 4.6.1.1]
109681681: adenylate cyclase type 9-like [K08049; EC 4.6.1.1]
109681696: adenylate cyclase type 9 [K08049; EC 4.6.1.1]
Adcy10 (109696039): adenylate cyclase type 10 [K11265; EC 4.6.1.1]
Gucy1a1 (109676102): guanylate cyclase soluble subunit alpha-3 isoform X1 [K12318; EC 4.6.1.2]
Gucy1a2 (109684240): guanylate cyclase soluble subunit alpha-2 [K12318; EC 4.6.1.2]
109681095: LOW QUALITY PROTEIN: guanylate cyclase soluble subunit beta-2-like [K12319; EC 4.6.1.2]
Gucy1b1 (109683638): guanylate cyclase soluble subunit beta-1 [K12319; EC 4.6.1.2]
Nos1 (109686387): LOW QUALITY PROTEIN: nitric oxide synthase, brain [K13240; EC 1.14.13.39]
109690974: carboxyl-terminal PDZ ligand of neuronal nitric oxide synthase protein-like [K16513]
Prkg2 (109702659): cGMP-dependent protein kinase 2 isoform X1 [K19477; EC 2.7.11.12]
Prkcb (109683738): protein kinase C beta type [K19662; EC 2.7.11.13]
Prkcg (109693140): protein kinase C gamma type isoform X1 [K19663; EC 2.7.11.13]
Per1 (109693900): period circadian protein homolog 1 isoform X1 [K21944]
Per3 (109699423): LOW QUALITY PROTEIN: period circadian protein homolog 3 [K21945]
